Protoporphyrin-IX biosynthesis in Candidatus Methylopumilus turicensis

Class: Porphyrin-containing compound metabolism. Proteins placed by automatic annotation (unreviewed entries).

Sub-pathway: 5-aminolevulinate from L-glutamyl-tRNA(Glu)
Step 1 of 2: glutamyl-tRNA reductase (EC 1.2.1.70). Genes: hemA (BN1209_1664, A0A0B7J240)
  (S)-4-amino-5-oxopentanoate + tRNA(Glu) + NADP(+) = L-glutamyl-tRNA(Glu) + NADPH + H(+) [RHEA:12344]
Step 2 of 2: glutamate-1-semialdehyde 2,1-aminomutase (EC 5.4.3.8). Genes: hemL (BN1209_1750, A0A0B7IWV2)
  (S)-4-amino-5-oxopentanoate = 5-aminolevulinate [RHEA:14265]

Sub-pathway: coproporphyrinogen-III from 5-aminolevulinate
Step 1 of 4: porphobilinogen synthase (EC 4.2.1.24). Genes: hemB (BN1209_1658, A0A0B7J1U6)
  2 5-aminolevulinate = porphobilinogen + 2 H2O + H(+) [RHEA:24064]
Step 2 of 4: hydroxymethylbilane synthase (EC 2.5.1.61). Genes: hemC (BN1209_0022, A0A0B7IS35)
  4 porphobilinogen + H2O = hydroxymethylbilane + 4 NH4(+) [RHEA:13185]
Step 3 of 4: uroporphyrinogen-III synthase (EC 4.2.1.75). Genes: BN1209_0021 (A0A0B7IVI0)
  hydroxymethylbilane = uroporphyrinogen III + H2O [RHEA:18965]
Step 4 of 4: uroporphyrinogen decarboxylase (EC 4.1.1.37). Genes: hemE (BN1209_1753, A0A0B7J0A3)
  uroporphyrinogen III + 4 H(+) = coproporphyrinogen III + 4 CO2 [RHEA:19865]

Sub-pathway: protoporphyrinogen-IX from coproporphyrinogen-III (O2 route)
Step 1 of 1: coproporphyrinogen oxidase (EC 1.3.3.3). Genes: hemF (BN1209_0286, A0A0B7IXU9)
  coproporphyrinogen III + O2 + 2 H(+) = protoporphyrinogen IX + 2 CO2 + 2 H2O [RHEA:18257]

Sub-pathway: protoporphyrin-IX from protoporphyrinogen-IX
Step 1 of 1. Genes: BN1209_0360 (A0A0B7IYA0)
  protoporphyrinogen IX + 3 A = protoporphyrin IX + 3 AH2 [RHEA:62000]
